A KEGG organism pathway
Organism: Acinetobacter suaedae (Prokaryotes > Bacteria > other Gammaproteobacteria > Acinetobacter)
Genes are placed on KEGG's reference pathway by orthology. The organism may not use every step.
Only part of this genome's gene assignments is listed here.

Reactions
3-Cyano-L-alanine => gamma-Glutamyl-beta-cyanoalanine. 3-Cyano-L-alanine + L-Glutamate <=> gamma-Glutamyl-beta-cyanoalanine + H2O (R03970, EC 2.3.2.2). Catalysed by gamma-glutamyltranspeptidase / glutathione hydrolase: ggt (F2A31_11210).
3-Aminopropiononitrile => gamma-Glutamyl-beta-aminopropiononitrile. 3-Aminopropiononitrile + L-Glutamate <=> gamma-Glutamyl-beta-aminopropiononitrile + H2O (R03971, EC 2.3.2.2). Catalysed by gamma-glutamyltranspeptidase / glutathione hydrolase: ggt.

This pathway is Cyanoamino acid metabolism - Acinetobacter suaedae.
KEGG pathway asue00460
Class: Metabolism > Metabolism of other amino acids
